One subsystem of EMBL GEMs Congregibacter litoralis KT71, a genome-scale metabolic model of Congregibacter litoralis KT71: 3 reactions and 3 genes.
The model file names no subsystems; reactions are grouped by the subsystem or pathway that their identifiers have in BiGG, VMH, KEGG or MetaCyc, so a group may be only a fragment of its pathway.

1. Dihydropyrimidinase (5,6-dihydrouracil), EC 3.5.2.2
   5,6-dihydrouracil + H2O => H+ + N-Carbamoyl-beta-alanine  (cytosol)
   Genes: WP_008292990.1 or WP_008294219.1

2. B-ureidopropionase, EC 3.5.1.6
   2 H+ + H2O + N-Carbamoyl-beta-alanine => Beta-Alanine + CO2 + Ammonium  (cytosol)
   Genes: WP_008293010.1

3. Dihydrouracil dehydrogenase (NADP), EC 1.3.1.2
   5,6-dihydrouracil + Nicotinamide adenine dinucleotide phosphate <=> H+ + Nicotinamide adenine dinucleotide phosphate - reduced + Uracil  (cytosol)

Subsystem: Pyrimidine catabolism